MapMan bin: Cytoskeleton organisation > microfilament network > actin-membrane compartment interaction > NET-type actin-membrane nexus protein families > actin-binding protein (NET4)
Species: Cucumis sativus L.
Database: MapMan bin assignment (PLAZA 5.0)
Identifier: 20.2.5.1.4
Parent bin: Cytoskeleton organisation > microfilament network > actin-membrane compartment interaction > NET-type actin-membrane nexus protein families

Genes assigned to this bin (2):
- CsaV3_1G004810
- CsaV3_5G039300
